Organism: Streptosporangium minutum. Proteins placed by automatic annotation (unreviewed entries).

Other members. Genes: CA984_13465 (A0A243RPA0)

Pathway: acetoin degradation (ketone degradation) in Streptosporangium minutum.
